Lanosterol biosynthesis in Columba livia

Class: Terpene metabolism. Proteins placed by automatic annotation (unreviewed entries).

Sub-pathway: lanosterol from farnesyl diphosphate
Step 1 of 3: squalene synthase (EC 2.5.1.21). Genes: FDFT1 (A306_00011831, A0A2I0LVY3)
  2 (2E,6E)-farnesyl diphosphate + NADH + H(+) = squalene + 2 diphosphate + NAD(+) [RHEA:32299]
  2 (2E,6E)-farnesyl diphosphate + NADPH + H(+) = squalene + 2 diphosphate + NADP(+) [RHEA:32295]
  presqualene diphosphate + NADPH + H(+) = squalene + diphosphate + NADP(+) [RHEA:22232]
  presqualene diphosphate + NADH + H(+) = squalene + diphosphate + NAD(+) [RHEA:22228]
  2 (2E,6E)-farnesyl diphosphate = presqualene diphosphate + diphosphate [RHEA:22672]
Step 2 of 3: squalene monooxygenase (EC 1.14.14.17). Genes: SQLE (A306_00001216, A0A2I0MXA8)
  squalene + reduced [NADPH--hemoprotein reductase] + O2 = (S)-2,3-epoxysqualene + oxidized [NADPH--hemoprotein reductase] + H2O + H(+) [RHEA:25282]
